Organism: Capsicum annuum
Source: CannuumCyc enzyme list, placed on PMN pathways by enzyme name (computationally predicted pathway/genome database)

Reaction steps:
1. UDP-N-acetyl-α-D-glucosamine + a (3R)-3-hydroxytetradecanoyl-[acp] => UDP-3-O-[(3R)-3-hydroxymyristoyl]-N-acetyl-α-D-glucosamine + a soluble [acyl-carrier protein] (EC 2.3.1.129)
   enzyme: UDP-N-acetylglucosamine acyltransferase, encoded by CA09g16610, CA02g29880
2. UDP-3-O-[(3R)-3-hydroxymyristoyl]-N-acetyl-α-D-glucosamine + H2O => UDP-3-O-[(3R)-3-hydroxymyristoyl]-α-D-glucosamine + acetate (EC 3.5.1.108)
   no enzyme is linked to this step in the database
3. a (3R)-3-hydroxytetradecanoyl-[acp] + UDP-3-O-[(3R)-3-hydroxymyristoyl]-α-D-glucosamine => UDP-2-N,3-O-bis[(3R)-3-hydroxytetradecanoyl]-α-D-glucosamine + a soluble [acyl-carrier protein] + H+ (EC 2.3.1.191)
   enzyme: UDP-3-O-(3-hydroxymyristoyl)glucosamine N-acyltransferase, encoded by CA04g03320
4. H2O + UDP-2-N,3-O-bis[(3R)-3-hydroxytetradecanoyl]-α-D-glucosamine => 2 H+ + lipid X (E. coli) + UMP (EC 3.6.1.54)
   no enzyme is linked to this step in the database
5. lipid X (E. coli) + UDP-2-N,3-O-bis[(3R)-3-hydroxytetradecanoyl]-α-D-glucosamine => lipid A disaccharide (E. coli) + UDP + H+ (EC 2.4.1.182)
   no enzyme is linked to this step in the database
6. lipid A disaccharide (E. coli) + ATP => lipid IVA (E. coli) + ADP + H+ (EC 2.7.1.130)
   enzyme: tetraacyldisaccharide 4'-kinase, encoded by CA07g19650

Genes (4): CA09g16610, CA02g29880, CA04g03320, CA07g19650

The pathway described above is: lipid IVA biosynthesis

Identifier: NAGLIPASYN-PWY
Synonyms: lipid-A-precursor biosynthesis (E. coli)
Pathway class: Lipid IVA Biosynthesis
Linked pathways: UDP-N-acetyl-α-D-glucosamine -> UDP-N-acetyl-D-glucosamine biosynthesis I; lipid IVA (E. coli) -> Kdo transfer to lipid IVA I; a (3R)-3-hydroxytetradecanoyl-[acp] -> palmitate biosynthesis II (bacteria and plants)
Evidence in the reference record: experimental

Summary (from the reference record of this pathway):
Lipid A is a major cell envelop component of Gram-negative bacteria. There is no evidence of existence of lipid A in plants. However many gene homologous of the pathway have been identified from the Arabidopsis genome. It suggests that plants may use a similar pathway in synthesizing structural-similar compounds.
